Pathway: Pantothenate and CoA biosynthesis - Leucobacter viscericola
KEGG pathway lvi00770
Organism: Leucobacter viscericola (Prokaryotes > Bacteria > Actinomycetota > Leucobacter)
The steps and any description are KEGG's general ones. This genome's genes are matched to them by orthology.
Class: Metabolism > Metabolism of cofactors and vitamins

Coenzyme A biosynthesis, pantothenate => CoA (module M00120, complete in this genome)
Step 1: Pantothenate => D-4'-Phosphopantothenate. ATP + Pantothenate <=> ADP + D-4'-Phosphopantothenate (R03018, EC 2.7.1.33). Catalysed by type I pantothenate kinase: G7068_14345.
Step 2: D-4'-Phosphopantothenate => (R)-4'-Phosphopantothenoyl-L-cysteine. CTP + D-4'-Phosphopantothenate + L-Cysteine <=> CMP + Diphosphate + (R)-4'-Phosphopantothenoyl-L-cysteine (R04231, EC 6.3.2.5). Catalysed by phosphopantothenoylcysteine decarboxylase / phosphopantothenate---cysteine ligase: G7068_02885.
Step 3: (R)-4'-Phosphopantothenoyl-L-cysteine => Pantetheine 4'-phosphate. (R)-4'-Phosphopantothenoyl-L-cysteine <=> Pantetheine 4'-phosphate + CO2 (R03269, EC 4.1.1.36). Catalysed by phosphopantothenoylcysteine decarboxylase / phosphopantothenate---cysteine ligase: G7068_02885.
Step 4: Pantetheine 4'-phosphate <=> Dephospho-CoA. ATP + Pantetheine 4'-phosphate <=> Diphosphate + Dephospho-CoA (R03035, EC 2.7.7.3). Catalysed by pantetheine-phosphate adenylyltransferase: coaD (G7068_02290).
Step 5: Dephospho-CoA => CoA. ATP + Dephospho-CoA <=> ADP + CoA (R00130, EC 2.7.1.24). Catalysed by dephospho-CoA kinase: G7068_15765.

Pantothenate biosynthesis, valine/L-aspartate => pantothenate (module M00119, partly present)
Step 1: L-Valine <=> 3-Methyl-2-oxobutanoic acid. L-Valine + 2-Oxoglutarate <=> 3-Methyl-2-oxobutanoic acid + L-Glutamate (R01214, EC 2.6.1.42). Catalysed by branched-chain amino acid aminotransferase: G7068_15125.
Step 2: 3-Methyl-2-oxobutanoic acid => 2-Dehydropantoate. 5,10-Methylenetetrahydrofolate + 3-Methyl-2-oxobutanoic acid + H2O <=> Tetrahydrofolate + 2-Dehydropantoate (R01226, EC 2.1.2.11). Catalysed by 3-methyl-2-oxobutanoate hydroxymethyltransferase: panB (G7068_12200).
Step 3: 2-Dehydropantoate <=> (R)-Pantoate. Reaction R02472. No gene is listed for this step.
Step 4: New starting compound: L-Aspartate => beta-Alanine. Reaction R00489. No gene is listed for this step.
Step 5: (R)-Pantoate + beta-Alanine => Pantothenate. ATP + (R)-Pantoate + beta-Alanine <=> AMP + Diphosphate + Pantothenate (R02473, EC 6.3.2.1). Catalysed by pantoate--beta-alanine ligase: G7068_12195.

Further reactions
- 3-Aminopropanal => beta-Alanine. 3-Aminopropanal + NAD+ + H2O <=> beta-Alanine + NADH + H+ (R00904, EC 1.2.1.3). Catalysed by aldehyde dehydrogenase (NAD+): G7068_13040.
- CoA + Apo-[acyl-carrier protein] => Acyl-carrier protein + Adenosine 3',5'-bisphosphate. CoA + Apo-[acyl-carrier protein] <=> Adenosine 3',5'-bisphosphate + Acyl-carrier protein (R01625, EC 2.7.8.7). Catalysed by holo-[acyl-carrier protein] synthase: G7068_14355.
- Pyruvate => (S)-2-Acetolactate. (S)-2-Acetolactate + CO2 <=> 2 Pyruvate (R00226, EC 2.2.1.6). Catalysed by acetolactate synthase I/II/III large subunit: G7068_03920, G7068_04615, G7068_10795; acetolactate synthase I/III small subunit: ilvN (G7068_03915).
- (S)-2-Acetolactate => (R)-2,3-Dihydroxy-3-methylbutanoate. (R)-2,3-Dihydroxy-3-methylbutanoate + NADP+ <=> (S)-2-Acetolactate + NADPH + H+ (R04439, EC 1.1.1.86). Catalysed by ketol-acid reductoisomerase: ilvC (G7068_03910).
- (R)-2,3-Dihydroxy-3-methylbutanoate => 3-Methyl-2-oxobutanoic acid. (R)-2,3-Dihydroxy-3-methylbutanoate <=> 3-Methyl-2-oxobutanoic acid + H2O (R04441, EC 4.2.1.9). Catalysed by dihydroxy-acid dehydratase: ilvD (G7068_03925).
- 3-Ureidopropionate => beta-Alanine. 3-Ureidopropionate + H2O <=> beta-Alanine + CO2 + Ammonia (R00905, EC 3.5.1.6). Catalysed by beta-ureidopropionase / N-carbamoyl-L-amino-acid hydrolase: G7068_08775, G7068_10805.
- Pantetheine => Pantetheine 4'-phosphate. ATP + Pantetheine <=> ADP + Pantetheine 4'-phosphate (R02971, EC 2.7.1.33). Catalysed by type I pantothenate kinase: G7068_14345.
- N-((R)-Pantothenoyl)-L-cysteine => (R)-4'-Phosphopantothenoyl-L-cysteine. ATP + N-((R)-Pantothenoyl)-L-cysteine <=> ADP + (R)-4'-Phosphopantothenoyl-L-cysteine (R04391, EC 2.7.1.33). Catalysed by type I pantothenate kinase: G7068_14345.

Modules complete in this genome
- Valine/isoleucine biosynthesis, pyruvate => valine / 2-oxobutanoate => isoleucine (M00019)
- Coenzyme A biosynthesis, pantothenate => CoA (M00120)
